# Lipoic acid metabolism - Acropora digitifera (stony coral)
KEGG pathway adf00785
Organism: Acropora digitifera (stony coral) (Eukaryotes > Animals > other Eumetazoa > Cnidarians)
Projected from a reference pathway through KEGG orthologs, so not all of it need apply to this organism.
Class: Metabolism > Metabolism of cofactors and vitamins

Pyruvate oxidation, pyruvate => acetyl-CoA (module M00307, complete in this genome):
(1) Pyruvate + Thiamin diphosphate => 2-(alpha-Hydroxyethyl)thiamine diphosphate. Pyruvate + Thiamin diphosphate <=> 2-(alpha-Hydroxyethyl)thiamine diphosphate + CO2 (R00014, EC 1.2.4.1). Catalysed by pyruvate dehydrogenase E1 component subunit alpha: 107330258, 107350497; pyruvate dehydrogenase E1 component subunit beta: 107355899.
(2) 2-(alpha-Hydroxyethyl)thiamine diphosphate + Enzyme N6-(lipoyl)lysine <=> [Dihydrolipoyllysine-residue acetyltransferase] S-acetyldihydrolipoyllysine + Thiamin diphosphate (R03270, EC 1.2.4.1). Catalysed by pyruvate dehydrogenase E1 component subunit alpha: 107330258, 107350497; pyruvate dehydrogenase E1 component subunit beta: 107355899.
(3) [Dihydrolipoyllysine-residue acetyltransferase] S-acetyldihydrolipoyllysine => Acetyl-CoA + Enzyme N6-(dihydrolipoyl)lysine. Acetyl-CoA + Enzyme N6-(dihydrolipoyl)lysine <=> CoA + [Dihydrolipoyllysine-residue acetyltransferase] S-acetyldihydrolipoyllysine (R02569, EC 2.3.1.12). Catalysed by pyruvate dehydrogenase E2 component (dihydrolipoyllysine-residue acetyltransferase): 107341758.
* Alternative to steps 1-3: Pyruvate => Acetyl-CoA. Pyruvate + CoA + NAD+ <=> Acetyl-CoA + CO2 + NADH + H+ (R00209, EC 1.2.1.104). Catalysed by pyruvate dehydrogenase E1 component subunit alpha: 107330258, 107350497; pyruvate dehydrogenase E1 component subunit beta: 107355899; dihydrolipoyl dehydrogenase: 107346099; pyruvate dehydrogenase E2 component (dihydrolipoyllysine-residue acetyltransferase): 107341758.
(4) Enzyme N6-(dihydrolipoyl)lysine <=> Enzyme N6-(lipoyl)lysine. Enzyme N6-(dihydrolipoyl)lysine + NAD+ <=> Enzyme N6-(lipoyl)lysine + NADH + H+ (R07618, EC 1.8.1.4). Catalysed by dihydrolipoyl dehydrogenase: 107346099.

Glycine cleavage system (module M00621, complete in this genome):
(1) Glycine + Lipoylprotein <=> [Protein]-S8-aminomethyldihydrolipoyllysine + CO2 (R03425, EC 1.4.4.2). Catalysed by glycine cleavage system P protein (glycine dehydrogenase): 107347020.
(2) [Protein]-S8-aminomethyldihydrolipoyllysine + Tetrahydrofolate <=> Dihydrolipoylprotein + 5,10-Methylenetetrahydrofolate + Ammonia (R04125, EC 2.1.2.10). Catalysed by glycine cleavage system T protein (aminomethyltransferase): 107349918.
(3) Dihydrolipoylprotein <=> Lipoylprotein. Dihydrolipoylprotein + NAD+ <=> Lipoylprotein + NADH + H+ (R03815, EC 1.8.1.4). Catalysed by dihydrolipoyl dehydrogenase: 107346099.
(4) From the substrate of step 2: Glycine + Tetrahydrofolate => Ammonia + 5,10-Methylenetetrahydrofolate. Glycine + Tetrahydrofolate + NAD+ <=> 5,10-Methylenetetrahydrofolate + Ammonia + CO2 + NADH + H+ (R01221, EC 1.4.1.27). Catalysed by glycine cleavage system P protein (glycine dehydrogenase): 107347020; dihydrolipoyl dehydrogenase: 107346099; glycine cleavage system T protein (aminomethyltransferase): 107349918; glycine cleavage system H protein: 107355101.

Lipoic acid biosynthesis, animals and bacteria, octanoyl-ACP => dihydrolipoyl-H => dihydrolipoyl-E2 (module M00883, complete in this genome):
(1) Octanoyl-[acp] => [Glycine cleavage system H]-N6-octanoyl-L-lysine. Octanoyl-[acp] + Glycine cleavage system H <=> [Glycine cleavage system H]-N6-octanoyl-L-lysine + Acyl-carrier protein (R12428, EC 2.3.1.181). Catalysed by lipoyl(octanoyl) transferase 2: 107328560.
(2) [Glycine cleavage system H]-N6-octanoyl-L-lysine => Dihydrolipoylprotein. [Glycine cleavage system H]-N6-octanoyl-L-lysine + [Fe-S] cluster scaffold protein carrying a [4Fe-4S]2+ cluster + 2 S-Adenosyl-L-methionine + 2 Reduced [2Fe-2S] ferredoxin + 8 H+ <=> Dihydrolipoylprotein + [Fe-S] cluster scaffold protein + 2 Hydrogen sulfide + 4 Fe2+ + 2 L-Methionine + 2 5'-Deoxyadenosine + 2 Oxidized [2Fe-2S] ferredoxin (R12424, EC 2.8.1.8). Catalysed by lipoyl synthase: 107357995.
(3) Dihydrolipoylprotein => Enzyme N6-(dihydrolipoyl)lysine. Dihydrolipoylprotein + Lipoyl-carrier protein E2 <=> Glycine cleavage system H + Enzyme N6-(dihydrolipoyl)lysine (R12432, EC 2.3.1.204). Catalysed by lipoyltransferase 1: 107348464.

Lipoic acid biosynthesis, plants and bacteria, octanoyl-ACP => dihydrolipoyl-E2/H (module M00881, partly present):
(1) Octanoyl-[acp] => [Lipoyl-carrier protein E2]-N6-octanoyl-L-lysine. Octanoyl-[acp] + Lipoyl-carrier protein E2 <=> [Lipoyl-carrier protein E2]-N6-octanoyl-L-lysine + Acyl-carrier protein (R12427, EC 2.3.1.181). Catalysed by lipoyltransferase 1: 107348464.
(2) [Lipoyl-carrier protein E2]-N6-octanoyl-L-lysine => Enzyme N6-(dihydrolipoyl)lysine. [Lipoyl-carrier protein E2]-N6-octanoyl-L-lysine + [Fe-S] cluster scaffold protein carrying a [4Fe-4S]2+ cluster + 2 S-Adenosyl-L-methionine + 2 Reduced [2Fe-2S] ferredoxin + 8 H+ <=> Enzyme N6-(dihydrolipoyl)lysine + [Fe-S] cluster scaffold protein + 2 Hydrogen sulfide + 4 Fe2+ + 2 L-Methionine + 2 5'-Deoxyadenosine + 2 Oxidized [2Fe-2S] ferredoxin (R12423, EC 2.8.1.8). Catalysed by lipoyl synthase: 107357995.
(3) From the substrate of step 1: Octanoyl-[acp] => [Glycine cleavage system H]-N6-octanoyl-L-lysine. Reaction R12428 (107328560), as in step 1 of module M00883.
(4) [Glycine cleavage system H]-N6-octanoyl-L-lysine => Dihydrolipoylprotein. Reaction R12424 (107357995), as in step 2 of module M00883.

Further reactions:
* Links Enzyme N6-(dihydrolipoyl)lysine + 2-Methylpropanoyl-CoA and [Dihydrolipoyllysine-residue (2-methylpropanoyl)transferase] S-(2-methylpropanoyl)dihydrolipoyllysine. 2-Methylpropanoyl-CoA + Enzyme N6-(dihydrolipoyl)lysine <=> CoA + [Dihydrolipoyllysine-residue (2-methylpropanoyl)transferase] S-(2-methylpropanoyl)dihydrolipoyllysine (R02662, EC 2.3.1.168). Catalysed by 2-oxoisovalerate dehydrogenase E2 component (dihydrolipoyl transacylase): 107336470, 107357083.
* Links Enzyme N6-(dihydrolipoyl)lysine + (S)-2-Methylbutanoyl-CoA and [Dihydrolipoyllysine-residue (2-methylpropanoyl)transferase] S-(2-methylbutanoyl)dihydrolipoyllysine. (S)-2-Methylbutanoyl-CoA + Enzyme N6-(dihydrolipoyl)lysine <=> CoA + [Dihydrolipoyllysine-residue (2-methylpropanoyl)transferase] S-(2-methylbutanoyl)dihydrolipoyllysine (R03174, EC 2.3.1.168). Catalysed by 2-oxoisovalerate dehydrogenase E2 component (dihydrolipoyl transacylase): 107336470, 107357083.
* Links Enzyme N6-(dihydrolipoyl)lysine + 3-Methylbutanoyl-CoA and [Dihydrolipoyllysine-residue (2-methylpropanoyl)transferase] S-(3-methylbutanoyl)dihydrolipoyllysine. 3-Methylbutanoyl-CoA + Enzyme N6-(dihydrolipoyl)lysine <=> CoA + [Dihydrolipoyllysine-residue (2-methylpropanoyl)transferase] S-(3-methylbutanoyl)dihydrolipoyllysine (R04097, EC 2.3.1.168). Catalysed by 2-oxoisovalerate dehydrogenase E2 component (dihydrolipoyl transacylase): 107336470, 107357083.
* 2-Oxoglutarate + Thiamin diphosphate => 3-Carboxy-1-hydroxypropyl-ThPP. 2-Oxoglutarate + Thiamin diphosphate <=> 3-Carboxy-1-hydroxypropyl-ThPP + CO2 (R00621, EC 1.2.4.2). Catalysed by 2-oxoglutarate dehydrogenase E1 component: 107328249, 107355973.
* 3-Carboxy-1-hydroxypropyl-ThPP + Enzyme N6-(lipoyl)lysine <=> [Dihydrolipoyllysine-residue succinyltransferase] S-succinyldihydrolipoyllysine + Thiamin diphosphate (R03316, EC 1.2.4.2). Catalysed by 2-oxoglutarate dehydrogenase E1 component: 107328249, 107355973.
* Links Thiamin diphosphate + 3-Methyl-2-oxobutanoic acid and 2-Methyl-1-hydroxypropyl-ThPP. 3-Methyl-2-oxobutanoic acid + Thiamin diphosphate <=> 2-Methyl-1-hydroxypropyl-ThPP + CO2 (R07599, EC 1.2.4.4). Catalysed by 2-oxoisovalerate dehydrogenase E1 component subunit alpha: 107331174; 2-oxoisovalerate dehydrogenase E1 component subunit beta: 107343196.
* Links 2-Methyl-1-hydroxypropyl-ThPP + Enzyme N6-(lipoyl)lysine and Thiamin diphosphate + [Dihydrolipoyllysine-residue (2-methylpropanoyl)transferase] S-(2-methylpropanoyl)dihydrolipoyllysine. 2-Methyl-1-hydroxypropyl-ThPP + Enzyme N6-(lipoyl)lysine <=> [Dihydrolipoyllysine-residue (2-methylpropanoyl)transferase] S-(2-methylpropanoyl)dihydrolipoyllysine + Thiamin diphosphate (R07600, EC 1.2.4.4). Catalysed by 2-oxoisovalerate dehydrogenase E1 component subunit alpha: 107331174; 2-oxoisovalerate dehydrogenase E1 component subunit beta: 107343196.
* Links Thiamin diphosphate + 4-Methyl-2-oxopentanoate and 3-Methyl-1-hydroxybutyl-ThPP. 4-Methyl-2-oxopentanoate + Thiamin diphosphate <=> 3-Methyl-1-hydroxybutyl-ThPP + CO2 (R07601, EC 1.2.4.4). Catalysed by 2-oxoisovalerate dehydrogenase E1 component subunit alpha: 107331174; 2-oxoisovalerate dehydrogenase E1 component subunit beta: 107343196.
* Links 3-Methyl-1-hydroxybutyl-ThPP + Enzyme N6-(lipoyl)lysine and Thiamin diphosphate + [Dihydrolipoyllysine-residue (2-methylpropanoyl)transferase] S-(3-methylbutanoyl)dihydrolipoyllysine. 3-Methyl-1-hydroxybutyl-ThPP + Enzyme N6-(lipoyl)lysine <=> [Dihydrolipoyllysine-residue (2-methylpropanoyl)transferase] S-(3-methylbutanoyl)dihydrolipoyllysine + Thiamin diphosphate (R07602, EC 1.2.4.4). Catalysed by 2-oxoisovalerate dehydrogenase E1 component subunit alpha: 107331174; 2-oxoisovalerate dehydrogenase E1 component subunit beta: 107343196.
* Links Thiamin diphosphate + (S)-3-Methyl-2-oxopentanoic acid and 2-Methyl-1-hydroxybutyl-ThPP. (S)-3-Methyl-2-oxopentanoic acid + Thiamin diphosphate <=> 2-Methyl-1-hydroxybutyl-ThPP + CO2 (R07603, EC 1.2.4.4). Catalysed by 2-oxoisovalerate dehydrogenase E1 component subunit alpha: 107331174; 2-oxoisovalerate dehydrogenase E1 component subunit beta: 107343196.
* Links 2-Methyl-1-hydroxybutyl-ThPP + Enzyme N6-(lipoyl)lysine and Thiamin diphosphate + [Dihydrolipoyllysine-residue (2-methylpropanoyl)transferase] S-(2-methylbutanoyl)dihydrolipoyllysine. 2-Methyl-1-hydroxybutyl-ThPP + Enzyme N6-(lipoyl)lysine <=> [Dihydrolipoyllysine-residue (2-methylpropanoyl)transferase] S-(2-methylbutanoyl)dihydrolipoyllysine + Thiamin diphosphate (R07604, EC 1.2.4.4). Catalysed by 2-oxoisovalerate dehydrogenase E1 component subunit alpha: 107331174; 2-oxoisovalerate dehydrogenase E1 component subunit beta: 107343196.
* [Dihydrolipoyllysine-residue succinyltransferase] S-glutaryldihydrolipoyllysine => Enzyme N6-(dihydrolipoyl)lysine + Glutaryl-CoA. Glutaryl-CoA + Enzyme N6-(dihydrolipoyl)lysine <=> CoA + [Dihydrolipoyllysine-residue succinyltransferase] S-glutaryldihydrolipoyllysine (R02571, EC 2.3.1.61). Catalysed by 2-oxoglutarate dehydrogenase E2 component (dihydrolipoamide succinyltransferase): 107349215.
* [Dihydrolipoyllysine-residue succinyltransferase] S-succinyldihydrolipoyllysine => Succinyl-CoA + Enzyme N6-(dihydrolipoyl)lysine. Succinyl-CoA + Enzyme N6-(dihydrolipoyl)lysine <=> CoA + [Dihydrolipoyllysine-residue succinyltransferase] S-succinyldihydrolipoyllysine (R02570, EC 2.3.1.61). Catalysed by 2-oxoglutarate dehydrogenase E2 component (dihydrolipoamide succinyltransferase): 107349215.
* Lipoyl-AMP => Enzyme N6-(lipoyl)lysine. Lipoyl-AMP + Lipoyl-carrier protein E2 <=> Enzyme N6-(lipoyl)lysine + AMP (R12450). Catalysed by lipoyltransferase 1: 107348464.

Modules complete in this genome:
* Glycine cleavage system (M00621)
* Pyruvate oxidation, pyruvate => acetyl-CoA (M00307)
* Lipoic acid biosynthesis, eukaryotes, octanoyl-ACP => dihydrolipoyl-H (M00882)
* Lipoic acid biosynthesis, animals and bacteria, octanoyl-ACP => dihydrolipoyl-H => dihydrolipoyl-E2 (M00883)
